Ubiquinone biosynthesis in Paracoccus alkenifer

Class: Cofactor biosynthesis. Proteins placed by automatic annotation (unreviewed entries).

Member: 4-hydroxybenzoate polyprenyltransferase (EC 2.5.1.39). Genes: ubiA (SAMN04488075_1883, A0A1H6MCG9)
  all-trans-octaprenyl diphosphate + 4-hydroxybenzoate = 4-hydroxy-3-(all-trans-octaprenyl)benzoate + diphosphate [RHEA:27782]
Member: 2-methoxy-6-polyprenyl-1,4-benzoquinol methylase (EC 2.1.1.201); demethylmenaquinone methyltransferase (EC 2.1.1.163). Genes: ubiE (SAMN04488075_0579, A0A1H6JWK2)
  a 2-methoxy-6-(all-trans-polyprenyl)benzene-1,4-diol + S-adenosyl-L-methionine = a 5-methoxy-2-methyl-3-(all-trans-polyprenyl)benzene-1,4-diol + S-adenosyl-L-homocysteine + H(+) [RHEA:28286]
  a 2-demethylmenaquinol + S-adenosyl-L-methionine = a menaquinol + S-adenosyl-L-homocysteine + H(+) [RHEA:42640]
Member: 3-demethylubiquinol 3-O-methyltransferase (EC 2.1.1.64); 2-polyprenyl-6-hydroxyphenol methylase (EC 2.1.1.222). Genes: ubiG (SAMN04488075_1406, A0A1H6LF44)
  a 3-demethylubiquinol + S-adenosyl-L-methionine = a ubiquinol + S-adenosyl-L-homocysteine + H(+) [RHEA:44380]
  a 3-(all-trans-polyprenyl)benzene-1,2-diol + S-adenosyl-L-methionine = a 2-methoxy-6-(all-trans-polyprenyl)phenol + S-adenosyl-L-homocysteine + H(+) [RHEA:31411]
Other members. Genes: SAMN04488075_0580 (A0A1H6JRB8), SAMN04488075_0528 (A0A1H6JT06), ubiV (SAMN04488075_0827, A0A1H6K2M7), ubiU (SAMN04488075_0826, A0A1H6K810), SAMN04488075_2039 (A0A1H6MK38)
